Fatty acid degradation - Rathayibacter sp. VKM Ac-2759
KEGG pathway rath00071
Organism: Rathayibacter sp. VKM Ac-2759 (Prokaryotes > Bacteria > Actinomycetota > Rathayibacter)
Derived from the reference map by orthology, which does not show that the pathway is active here.
Only part of this genome's gene assignments is listed here.
Class: Metabolism > Lipid metabolism

Reactions:
  Hexadecanoic acid <=> Palmitoyl-CoA. ATP + Hexadecanoic acid + CoA <=> AMP + Palmitoyl-CoA + Diphosphate (R01280, EC 6.2.1.3). Catalysed by long-chain-fatty-acid---CoA ligase: GSU68_07705.
  Glutaryl-CoA => Crotonoyl-CoA. Glutaryl-CoA + FAD <=> FADH2 + Crotonoyl-CoA + CO2 (R02487, EC 1.3.8.6). Catalysed by glutaryl-CoA dehydrogenase: GSU68_12115.

Modules complete in this genome:
  beta-Oxidation, acyl-CoA synthesis (M00086)
